Organism: Arenibacter troitsensis. Proteins placed by automatic annotation (unreviewed entries).

Sub-pathway: L-lysine from L-alpha-aminoadipate (fungal route)
Step 3 of 3: saccharopine dehydrogenase (NAD(+), L-lysine-forming) (EC 1.5.1.7). Genes: SAMN03080602_00394 (A0A1X7I3F8)
  L-saccharopine + NAD(+) + H2O = L-lysine + 2-oxoglutarate + NADH + H(+) [RHEA:12440]

Pathway: L-lysine biosynthesis via AAA pathway (amino-acid biosynthesis) in Arenibacter troitsensis.
